ZNF665: predicted functional interactions
Reactome functional interaction network. Organism: Homo sapiens.

- ZNF665 has a predicted functional interaction (classifier score) with SALL3 (0.89), SCRT1 (0.89), VEZF1 (0.89), ZBTB11 (0.89), ZBTB48 (0.89), ZFP37 (0.91), ZFP62 (0.89), ZFP82 (0.88), ZFP92 (0.91), ZIM3 (0.89), ZNF100 (0.89), ZNF142 (0.88), ZNF169 (0.88), ZNF2 (0.88), ZNF213 (0.89), ZNF224 (0.89), ZNF232 (0.89), ZNF233 (0.88), ZNF235 (0.91), ZNF251 (0.89), ZNF26 (0.89), ZNF304 (0.88), ZNF322 (0.89), ZNF333 (0.89), ZNF347 (0.93), ZNF358 (0.89), ZNF383 (0.89), ZNF397 (0.89), ZNF430 (0.89), ZNF44 (0.89), ZNF441 (0.89), ZNF442 (0.89), ZNF443 (0.89), ZNF454 (0.89), ZNF48 (0.89), ZNF486 (0.89), ZNF490 (0.89), ZNF512 (0.89), ZNF517 (0.89), ZNF528 (0.89), ZNF534 (0.89), ZNF546 (0.90), ZNF548 (0.88), ZNF549 (0.88), ZNF554 (0.89), ZNF563 (0.88), ZNF566 (0.88), ZNF57 (0.89), ZNF582 (0.90), ZNF584 (0.89), ZNF585A (0.93), ZNF585B (0.91), ZNF594 (0.90), ZNF597 (0.89), ZNF615 (0.89), ZNF623 (0.89), ZNF664 (0.89), ZNF667 (0.89), ZNF672 (0.91), ZNF681 (0.89), ZNF682 (0.91), ZNF687 (0.89), ZNF689 (0.89), ZNF696 (0.89), ZNF700 (0.89), ZNF701 (0.89), ZNF709 (0.88), ZNF710 (0.89), ZNF729 (0.89), ZNF746 (0.93), ZNF770 (0.91), ZNF776 (0.89), ZNF784 (0.89), ZNF791 (0.89), ZNF799 (0.89), ZNF8 (0.89), ZNF800 (0.89), ZNF823 (0.89), ZNF844 (0.88), ZSCAN32 (0.89), ZSCAN4 (0.89).